# Riboflavin metabolism - Thermomicrobium roseum
KEGG pathway tro00740
Organism: Thermomicrobium roseum (Prokaryotes > Bacteria > Thermomicrobiota > Thermomicrobium)
Projected from a reference pathway through KEGG orthologs, so not all of it need apply to this organism.
Only part of this genome's gene assignments is listed here.
Class: Metabolism > Metabolism of cofactors and vitamins

Riboflavin biosynthesis, plants and bacteria, GTP => riboflavin/FMN/FAD (module M00125, complete in this genome)
1. GTP => 2,5-Diamino-6-(5-phospho-D-ribosylamino)pyrimidin-4(3H)-one. GTP + 4 H2O <=> Formate + 2,5-Diamino-6-(5-phospho-D-ribosylamino)pyrimidin-4(3H)-one + 2 Orthophosphate (R00425, EC 3.5.4.25). Catalysed by 3,4-dihydroxy 2-butanone 4-phosphate synthase / GTP cyclohydrolase II: trd_0504.
2. 2,5-Diamino-6-(5-phospho-D-ribosylamino)pyrimidin-4(3H)-one => 5-Amino-6-(5'-phosphoribosylamino)uracil. 2,5-Diamino-6-(5-phospho-D-ribosylamino)pyrimidin-4(3H)-one + H2O <=> 5-Amino-6-(5'-phosphoribosylamino)uracil + Ammonia (R03459, EC 3.5.4.26). Catalysed by diaminohydroxyphosphoribosylaminopyrimidine deaminase / 5-amino-6-(5-phosphoribosylamino)uracil reductase: ribD (trd_0502).
3. 5-Amino-6-(5'-phosphoribosylamino)uracil => 5-Amino-6-(5'-phospho-D-ribitylamino)uracil. 5-Amino-6-(5'-phospho-D-ribitylamino)uracil + NADP+ <=> 5-Amino-6-(5'-phosphoribosylamino)uracil + NADPH + H+ (R03458, EC 1.1.1.193). Catalysed by diaminohydroxyphosphoribosylaminopyrimidine deaminase / 5-amino-6-(5-phosphoribosylamino)uracil reductase: ribD.
4. 5-Amino-6-(5'-phospho-D-ribitylamino)uracil => 5-Amino-6-(1-D-ribitylamino)uracil. 5-Amino-6-(5'-phospho-D-ribitylamino)uracil + H2O <=> 5-Amino-6-(1-D-ribitylamino)uracil + Orthophosphate (R07280, EC 3.1.3.104). Catalysed by FMN hydrolase / 5-amino-6-(5-phospho-D-ribitylamino)uracil phosphatase: trd_1663.
5. New starting compound: D-Ribulose 5-phosphate => L-3,4-Dihydroxybutan-2-one 4-phosphate. D-Ribulose 5-phosphate <=> L-3,4-Dihydroxybutan-2-one 4-phosphate + Formate (R07281, EC 4.1.99.12). Catalysed by 3,4-dihydroxy 2-butanone 4-phosphate synthase / GTP cyclohydrolase II: trd_0504.
6. 5-Amino-6-(1-D-ribitylamino)uracil + L-3,4-Dihydroxybutan-2-one 4-phosphate => 6,7-Dimethyl-8-(D-ribityl)lumazine. 5-Amino-6-(1-D-ribitylamino)uracil + L-3,4-Dihydroxybutan-2-one 4-phosphate <=> 6,7-Dimethyl-8-(D-ribityl)lumazine + 2 H2O + Orthophosphate (R04457, EC 2.5.1.78). Catalysed by 6,7-dimethyl-8-ribityllumazine synthase: ribH (trd_0505).
7. 6,7-Dimethyl-8-(D-ribityl)lumazine => Riboflavin. 2 6,7-Dimethyl-8-(D-ribityl)lumazine <=> Riboflavin + 5-Amino-6-(1-D-ribitylamino)uracil (R00066, EC 2.5.1.9). Catalysed by riboflavin synthase: ribE (trd_0503).
8. Riboflavin => FMN. ATP + Riboflavin <=> ADP + FMN (R00549, EC 2.7.1.26). Catalysed by riboflavin kinase / FMN adenylyltransferase: ribF (trd_0769).
9. FMN => FAD. ATP + FMN <=> Diphosphate + FAD (R00161, EC 2.7.7.2). Catalysed by riboflavin kinase / FMN adenylyltransferase: ribF.

Further reactions
* FMN => Riboflavin. FMN + H2O <=> Riboflavin + Orthophosphate (R00548, EC 3.1.3.102). Catalysed by FMN hydrolase / 5-amino-6-(5-phospho-D-ribitylamino)uracil phosphatase: trd_1663.
* Dimethylallyl diphosphate => Dimethylallyl phosphate. Dimethylallyl diphosphate + H2O <=> Dimethylallyl phosphate + Orthophosphate (R12896, EC 3.6.1.-). Catalysed by ADP-ribose diphosphatase: trd_1187.

Modules complete in this genome
* Riboflavin biosynthesis, plants and bacteria, GTP => riboflavin/FMN/FAD (M00125)
